A KEGG organism pathway
Organism: Rhodoferax ferrireducens (Prokaryotes > Bacteria > Betaproteobacteria > Rhodoferax)
Projected from a reference pathway through KEGG orthologs, so not all of it need apply to this organism.

## Reactions
  L-Glutamate => L-Glutamyl 5-phosphate. ATP + L-Glutamate <=> ADP + L-Glutamyl 5-phosphate (R00239, EC 2.7.2.11). Catalysed by glutamate 5-kinase: Rfer_1271.
  L-Glutamyl 5-phosphate => L-Glutamate 5-semialdehyde. L-Glutamate 5-semialdehyde + Orthophosphate + NADP+ <=> L-Glutamyl 5-phosphate + NADPH + H+ (R03313, EC 1.2.1.41). Catalysed by glutamate-5-semialdehyde dehydrogenase: Rfer_0761.

This pathway is Carbapenem biosynthesis - Rhodoferax ferrireducens.
KEGG pathway rfr00332
Class: Metabolism > Biosynthesis of other secondary metabolites

Carbapenems are broad-spectrum beta-lactam antibiotics, which are often considered as the antibiotics of last resort. A naturally occurring carbapenem, thienamycin, was first discovered in Streptomyces cattleya. This diagram shows how a simple carbapenem, carbapenem-3-carboxylate, is synthesized from malonyl-CoA and pyrroline-5-carboxylate. For structurally complex carbapenems, such as thienamycin, olivanic acid, epi-thienamycin and carbapenems of the OA-6129 group, uncertainty remains about the mechanism and timing for the inversion of the C-5 carbapenam bridgehead, the desaturation of the C-2/C-3 bond and the attachment of the C-2 and C-6 side chains.
